Pathway: One carbon pool by folate - Mycoplasmopsis arginini
KEGG pathway marg00670
Organism: Mycoplasmopsis arginini (Prokaryotes > Bacteria > Mycoplasmatota > Mycoplasmopsis)
Genes are placed on KEGG's reference pathway by orthology. The organism may not use every step.
Class: Metabolism > Metabolism of cofactors and vitamins

[C1-unit interconversion, prokaryotes (module M00140, partly present)]
1) Tetrahydrofolate <=> 5,10-Methylenetetrahydrofolate. 5,10-Methylenetetrahydrofolate + Glycine + H2O <=> Tetrahydrofolate + L-Serine (R00945, EC 2.1.2.1). Catalysed by glycine hydroxymethyltransferase: glyA (MARG145_0450).
2) 5,10-Methylenetetrahydrofolate <=> 5,10-Methenyltetrahydrofolate. 5,10-Methylenetetrahydrofolate + NADP+ <=> 5,10-Methenyltetrahydrofolate + NADPH (R01220, EC 1.5.1.5). Catalysed by methylenetetrahydrofolate dehydrogenase (NADP+) / methenyltetrahydrofolate cyclohydrolase: folD (MARG145_0080).
3) 5,10-Methenyltetrahydrofolate <=> 10-Formyltetrahydrofolate. 5,10-Methenyltetrahydrofolate + H2O <=> 10-Formyltetrahydrofolate + H+ (R01655, EC 3.5.4.9). Catalysed by methylenetetrahydrofolate dehydrogenase (NADP+) / methenyltetrahydrofolate cyclohydrolase: folD.
4) 10-Formyltetrahydrofolate <=> Tetrahydrofolate. Reaction R00943. No gene is listed for this step.

[Further reactions]
L-Methionine => S-Adenosyl-L-methionine. Orthophosphate + Diphosphate + S-Adenosyl-L-methionine <=> ATP + L-Methionine + H2O (R00177, EC 2.5.1.6). Catalysed by S-adenosylmethionine synthetase: metK (MARG145_0745).
